Pathway: Bacterial secretion system - Butyricimonas faecihominis
KEGG pathway bfh03070
Organism: Butyricimonas faecihominis (Prokaryotes > Bacteria > Bacteroidota > Butyricimonas)
Genes are placed on KEGG's reference pathway by orthology. The organism may not use every step.
Class: Environmental Information Processing > Membrane transport

Gram-negative bacteria secrete a wide range of proteins whose functions include biogenesis of organelles, such as pilli and flagella, nutrient acquisition, virulence, and efflux of drugs and other toxins. Six distinct secretion systems have been shown to mediate protein export through the inner and outer membranes of Gram-negative bacteria. These pathways are highly conserved throughout the Gram-negative bacterial species. In Gram-positive bacteria, secreted proteins are commonly translocated across the single membrane by the Sec pathway or the two-arginine (Tat) pathway.

Genes
  F1611_00270: TolC family protein [K12340]
  F1611_00860: TolC family protein [K12340]
  F1611_03715: TolC family protein [K12340]
  F1611_08120: TolC family protein [K12340]
  F1611_09380: TolC family protein [K12340]
  F1611_10475: TolC family protein [K12340]
  F1611_15050: TolC family protein [K12340]
  F1611_15150: TolC family protein [K12340]
  F1611_17960: TolC family protein [K12340]
  F1611_18005: TolC family protein [K12340]
  F1611_00895: protein translocase subunit SecDF [K12257]
  secE (F1611_19920): preprotein translocase subunit SecE [K03073]
  secG (F1611_14640): preprotein translocase subunit SecG [K03075]
  secY (F1611_14320): preprotein translocase subunit SecY [K03076]
  yajC (F1611_01315): preprotein translocase subunit YajC [K03210]
  yidC (F1611_19545): membrane protein insertase YidC [K03217]
  secA (F1611_08190): preprotein translocase subunit SecA [K03070; EC 7.4.2.8]
  ftsY (F1611_09520): signal recognition particle-docking protein FtsY [K03110]
  F1611_01395: signal recognition particle protein [K03106; EC 3.6.5.4]
  F1611_02045: twin-arginine translocase TatA/TatE family subunit [K03116]
  tatC (F1611_02050): twin-arginine translocase subunit TatC [K03118]
